Cobalamine/B12 biosynthesis in Limnochorda pilosa HC45

Genome GCF_001544015.1 (Other_Bacillota); 10 of 24 orthologous groups present.

- CysG, Uroporphyrinogen-III C-methyltransferase (COG0007; EC 2.1.1.107): LIP_RS15870 (WP_082726449.1, 292 aa)
- CobB, Cobyrinic acid a,c-diamide synthase (COG1797; EC 6.3.5.9;EC6.3.5.11): LIP_RS16605 (WP_082726488.1, 508 aa)
- BtuR, ATP:corrinoid adenosyltransferase (COG2109; EC 2.5.1.17): LIP_RS16600 (WP_068140905.1, 175 aa)
- PduO, Cob(II)alamin adenosyltransferase (COG2096; EC 2.5.1.17): LIP_RS14770 (WP_068140085.1, 201 aa)
- CobQ, Cobyric acid synthase (COG1492; EC 6.3.5.10): LIP_RS16630 (WP_068140914.1, 504 aa)
- CbiB, Cobalamin biosynthesis protein CobD/CbiB (COG1270; EC 6.3.1.10): LIP_RS16615 (WP_068140909.1, 332 aa)
- CobY, GTP:adenosylcobinamide-phosphate guanylyltransferase (COG2266; EC 2.7.7.62): LIP_RS17025 (WP_158509711.1, 261 aa)
- CobU, Adenosyl cobinamide kinase/adenosyl cobinamide phosphate guanylyltransferase (COG2087; EC 2.7.7.62;EC 2.7.1.156): LIP_RS16610 (WP_068140907.1, 213 aa)
- CobS, Cobalamin synthase CobS (adenosylcobinamide-GDP ribazoletransferase) (COG0368; EC 2.7.8.26): LIP_RS16620 (WP_068140910.1, 272 aa)
- CobT, NaMN:DMB phosphoribosyltransferase (COG2038; EC 2.4.2.21): LIP_RS16580 (WP_082726487.1, 373 aa)
Not found in this genome: CobF (COG2243), CobJ (COG1010), CobM (COG2875), CobK (COG2099), CobL (COG2241), CobL (COG2242), CobH (COG2082), CobN (COG1429), CobT2 (COG4547), CbiK (COG4822), SirB (COG2138), CbiG (COG2073), CbiD (COG1903), CbiZ (COG1865)
